Folate Metabolism in Bacillus anthracis str Sterne
Subsystem of EMBL GEMs Bacillus anthracis str Sterne, a genome-scale metabolic model of Bacillus anthracis str Sterne. It holds 9 reactions and 10 genes.
The model file names no subsystems; reactions are grouped by the subsystem or pathway that their identifiers have in BiGG, VMH, KEGG or MetaCyc, so a group may be only a fragment of its pathway.

reaction | equation | compartment | EC | gene rule | PMID
Alkaline phosphatase  Dihydroneopterin | 2-Amino-4-hydroxy-6-(erythro-1,2,3-trihydroxypropyl)dihydropteridine triphosphate + 3 H2O → Dihydroneopterin + 2 H+ + 3 Phosphate | cytosol | 3.1.3.1 | YP_029047.1 or YP_030492.1 | -
Dihydrofolate reductase | 7,8-Dihydrofolate + NADP+ ⇌ NADPH + Folate | cytosol | - | YP_028346.1 | -
Formate-tetrahydrofolate ligase | ATP + Formate + 5,6,7,8-Tetrahydrofolate → 10-Formyltetrahydrofolate + ADP + Phosphate | cytosol | 6.3.4.3 | YP_028222.1 | -
Methenyltetrahydrofolate cyclohydrolase | H2O + 5,10-Methenyltetrahydrofolate ⇌ 10-Formyltetrahydrofolate + H+ | cytosol | 3.5.4.9 | YP_028222.1 or YP_030335.1 | -
Glycolaldehyde dehydrogenase | Glycolaldehyde + H2O + NAD+ → Glycolate + 2 H+ + NADH | cytosol | 1.2.1.21 | YP_027468.1 or YP_029605.1 | -
2-amino-4-hydroxy-6-hydroxymethyldihydropteridine diphosphokinase | ATP + 2 Amino 4 hydroxy 6 hydroxymethyl 7 8 dihydropteridine → AMP + H+ + 2 Amino 4 hydroxy 6 hydroxymethyl 7 8 dihydropteridine diphosphate | cytosol | - | YP_026360.1 | -
Dihydropteroate synthase | 4-Aminobenzoate + 2 Amino 4 hydroxy 6 hydroxymethyl 7 8 dihydropteridine diphosphate → Dihydropteroate + Diphosphate | cytosol | 2.5.1.15 | YP_026358.1 | -
Methylenetetrahydrofolate dehydrogenase (NADP) | 5,10-Methylenetetrahydrofolate + NADP+ ⇌ 5,10-Methenyltetrahydrofolate + NADPH | cytosol | 1.5.1.5 | YP_030335.1 | -
5 10 methylenetetrahydrofolatereductase  NADPH | 2 H+ + 5,10-Methylenetetrahydrofolate + NADPH → 5-Methyltetrahydrofolate + NADP+ | cytosol | 1.5.1.20 | YP_030406.1 | -